Pathway: Pentose and glucuronate interconversions - Virgibacillus sp. 6R
KEGG pathway vig00040
Organism: Virgibacillus sp. 6R (Prokaryotes > Bacteria > Bacilli > Virgibacillus)
Genes are placed on KEGG's reference pathway by orthology. The organism may not use every step.
Class: Metabolism > Carbohydrate metabolism

[Reactions]
* UDP-glucose <=> UDP-glucuronate. UDP-glucose + H2O + 2 NAD+ <=> UDP-glucuronate + 2 NADH + 2 H+ (R00286, EC 1.1.1.22). Catalysed by UDPglucose 6-dehydrogenase: BKP57_14875.
* Xylitol <=> D-Xylulose. Xylitol + NAD+ <=> D-Xylulose + NADH + H+ (R01896, EC 1.1.1.14). Catalysed by L-iditol 2-dehydrogenase: BKP57_15720.
* D-Glucose 1-phosphate => UDP-glucose. UTP + D-Glucose 1-phosphate <=> Diphosphate + UDP-glucose (R00289, EC 2.7.7.9). Catalysed by UTP--glucose-1-phosphate uridylyltransferase: BKP57_07925, BKP57_14815.
* 3-Dehydro-L-gulonate 6-phosphate => L-Xylulose 5-phosphate. 3-Dehydro-L-gulonate 6-phosphate + H+ <=> L-Xylulose 5-phosphate + CO2 (R07125, EC 4.1.1.85). Catalysed by 3-dehydro-L-gulonate-6-phosphate decarboxylase: BKP57_10635.
* L-Xylulose <=> L-Xylulose 1-phosphate. ATP + L-Xylulose <=> ADP + L-Xylulose 1-phosphate (R01902, EC 2.7.1.5). Catalysed by rhamnulokinase: BKP57_11705, BKP57_14685.
* L-Xylulose 1-phosphate <=> Glycerone phosphate + Glycolaldehyde (R01785, EC 4.1.2.19). Catalysed by rhamnulose-1-phosphate aldolase: BKP57_14695.
* 2-Dehydro-3-deoxy-D-xylonate <=> Pyruvate. 2-Dehydro-3-deoxy-D-xylonate <=> Pyruvate + Glycolaldehyde (R01782, EC 4.1.2.28). Catalysed by 2-dehydro-3-deoxy-D-pentonate aldolase: BKP57_15530.
* 2,5-Dioxopentanoate => 2-Oxoglutarate. 2,5-Dioxopentanoate + NAD+ + H2O <=> 2-Oxoglutarate + NADH + H+ (R11768, EC 1.2.1.-). Catalysed by alpha-ketoglutaric semialdehyde dehydrogenase: BKP57_05410.
* D-Ribulose 5-phosphate <=> D-Xylulose 5-phosphate (R01529, EC 5.1.3.1). Catalysed by ribulose-phosphate 3-epimerase: BKP57_19670.
* D-Arabinose <=> D-Ribulose (R01577, EC 5.3.1.3). Catalysed by L-fucose/D-arabinose isomerase: BKP57_11695.
* D-Ribulose 1-phosphate <=> Glycerone phosphate + Glycolaldehyde (R12696, EC 4.1.2.17). Catalysed by L-fuculose-phosphate aldolase: BKP57_11700, BKP57_11815, BKP57_15935, BKP57_15945.
* L-Ribulose 5-phosphate <=> L-Xylulose 5-phosphate (R03244, EC 5.1.3.22). Catalysed by L-ribulose-5-phosphate 3-epimerase: BKP57_10640.
* L-Ribulose 5-phosphate <=> D-Xylulose 5-phosphate (R05850, EC 5.1.3.4). Catalysed by L-ribulose-5-phosphate 4-epimerase: BKP57_10655.
